Urea degradation in Streptomyces griseomycini

Class: Nitrogen metabolism. Proteins placed by automatic annotation (unreviewed entries).

Sub-pathway: CO(2) and NH(3) from urea (urease route)
Step 1 of 1: urease (EC 3.5.1.5). Genes: ureC (FHS37_003332, A0A7W7M071), ureB (FHS37_003331, A0A7W7PQ77), ureA (FHS37_003330, A0A7W7PSD7), ureAB (FHS37_006981, A0A7W7PX42), ureC (FHS37_006980, A0A7W7PX61)
  urea + 2 H2O + H(+) = hydrogencarbonate + 2 NH4(+) [RHEA:20557]
